Peptidoglycan biosynthesis in Aequorivita antarctica

Class: Cell wall biogenesis. Proteins placed by automatic annotation (unreviewed entries).

Member: D-alanine--D-alanine ligase (EC 6.3.2.4). Genes: ddl (ESU54_10270, A0A5C6Z0P7)
  2 D-alanine + ATP = D-alanyl-D-alanine + ADP + phosphate + H(+) [RHEA:11224]
Member: UDP-N-acetylmuramate dehydrogenase (EC 1.3.1.98). Genes: murB (ESU54_08685, A0A5C6Z0M2)
  UDP-N-acetyl-alpha-D-muramate + NADP(+) = UDP-N-acetyl-3-O-(1-carboxyvinyl)-alpha-D-glucosamine + NADPH + H(+) [RHEA:12248]
Member: glutamate racemase (EC 5.1.1.3). Genes: murI (ESU54_15120, A0A5C6YVX9)
  L-glutamate = D-glutamate [RHEA:12813]
Member: UDP-N-acetylmuramoyl-L-alanine--D-glutamate ligase (EC 6.3.2.9). Genes: murD (ESU54_09930, A0A5C6YZ13)
  UDP-N-acetyl-alpha-D-muramoyl-L-alanine + D-glutamate + ATP = UDP-N-acetyl-alpha-D-muramoyl-L-alanyl-D-glutamate + ADP + phosphate + H(+) [RHEA:16429]
Member: UDP-N-acetylglucosamine 1-carboxyvinyltransferase (EC 2.5.1.7). Genes: murA (ESU54_06470, A0A5C6Z0B3)
  phosphoenolpyruvate + UDP-N-acetyl-alpha-D-glucosamine = UDP-N-acetyl-3-O-(1-carboxyvinyl)-alpha-D-glucosamine + phosphate [RHEA:18681]
Member: UDP-N-acetylmuramate--L-alanine ligase (EC 6.3.2.8). Genes: murC (ESU54_09945, A0A5C6Z0P0)
  UDP-N-acetyl-alpha-D-muramate + L-alanine + ATP = UDP-N-acetyl-alpha-D-muramoyl-L-alanine + ADP + phosphate + H(+) [RHEA:23372]
Member: UDP-N-acetylmuramoyl-L-alanyl-D-glutamate--2,6-diaminopimelate ligase (EC 6.3.2.13). Genes: murE (ESU54_09920, A0A5C6YZ67)
  UDP-N-acetyl-alpha-D-muramoyl-L-alanyl-D-glutamate + meso-2,6-diaminopimelate + ATP = UDP-N-acetyl-alpha-D-muramoyl-L-alanyl-gamma-D-glutamyl-meso-2,6-diaminopimelate + ADP + phosphate + H(+) [RHEA:23676]
Member: peptidoglycan glycosyltransferase (EC 2.4.99.28). Genes: mtgA (ESU54_00525, A0A5C6Z5E4)
  [GlcNAc-(1->4)-Mur2Ac(oyl-L-Ala-gamma-D-Glu-L-Lys-D-Ala-D-Ala)](n)-di-trans,octa-cis-undecaprenyl diphosphate + beta-D-GlcNAc-(1->4)-Mur2Ac(oyl-L-Ala-gamma-D-Glu-L-Lys-D-Ala-D-Ala)-di-trans,octa-cis-undecaprenyl diphosphate = [GlcNAc-(1->4)-Mur2Ac(oyl-L-Ala-gamma-D-Glu-L-Lys-D-Ala-D-Ala)](n+1)-di-trans,octa-cis-undecaprenyl diphosphate + di-trans,octa-cis-undecaprenyl diphosphate + H(+) [RHEA:23708]
Member: UDP-N-acetylmuramoyl-tripeptide--D-alanyl-D-alanine ligase (EC 6.3.2.10). Genes: murF (ESU54_04730, A0A5C6Z2Y5)
  D-alanyl-D-alanine + UDP-N-acetyl-alpha-D-muramoyl-L-alanyl-gamma-D-glutamyl-meso-2,6-diaminopimelate + ATP = UDP-N-acetyl-alpha-D-muramoyl-L-alanyl-gamma-D-glutamyl-meso-2,6-diaminopimeloyl-D-alanyl-D-alanine + ADP + phosphate + H(+) [RHEA:28374]
Member: phospho-N-acetylmuramoyl-pentapeptide-transferase (EC 2.7.8.13). Genes: mraY (ESU54_09925, A0A5C6YZW9)
  UDP-N-acetyl-alpha-D-muramoyl-L-alanyl-gamma-D-glutamyl-meso-2,6-diaminopimeloyl-D-alanyl-D-alanine + di-trans,octa-cis-undecaprenyl phosphate = di-trans,octa-cis-undecaprenyl diphospho-N-acetyl-alpha-D-muramoyl-L-alanyl-D-glutamyl-meso-2,6-diaminopimeloyl-D-alanyl-D-alanine + UMP [RHEA:28386]
Member: undecaprenyldiphospho-muramoylpentapeptide beta-N-acetylglucosaminyltransferase (EC 2.4.1.227). Genes: murG (ESU54_09940, A0A5C6YYY8)
  di-trans,octa-cis-undecaprenyl diphospho-N-acetyl-alpha-D-muramoyl-L-alanyl-D-glutamyl-meso-2,6-diaminopimeloyl-D-alanyl-D-alanine + UDP-N-acetyl-alpha-D-glucosamine = di-trans,octa-cis-undecaprenyl diphospho-[N-acetyl-alpha-D-glucosaminyl-(1->4)]-N-acetyl-alpha-D-muramoyl-L-alanyl-D-glutamyl-meso-2,6-diaminopimeloyl-D-alanyl-D-alanine + UDP + H(+) [RHEA:31227]
Other members. Genes: ESU54_14330 (A0A5C6YXU0)
